Pyrroloquinoline quinone biosynthesis in Paraburkholderia lacunae

Class: Cofactor biosynthesis. Proteins placed by automatic annotation (unreviewed entries).

Member: pyrroloquinoline-quinone synthase (EC 1.3.3.11). Genes: pqqC (DLM46_23405, A0A370N3R9)
  6-(2-amino-2-carboxyethyl)-7,8-dioxo-1,2,3,4,7,8-hexahydroquinoline-2,4-dicarboxylate + 3 O2 = pyrroloquinoline quinone + 2 H2O2 + 2 H2O + H(+) [RHEA:10692]
Member: PqqA peptide cyclase (EC 1.21.98.4). Genes: pqqE (DLM46_23415, A0A370N418)
  [PQQ precursor protein] + S-adenosyl-L-methionine = E-Y cross-linked-[PQQ precursor protein] + 5'-deoxyadenosine + L-methionine + H(+) [RHEA:56836]
Other members. Genes: pqqB (DLM46_23400, A0A370N3S1), pqqD (DLM46_23410, A0A370N3S6), pqqA (DLM46_23395, A0A370N4K9)
